A KEGG organism pathway
Organism: Pyrgilauda ruficollis (rufous-necked snowfinch) (Eukaryotes > Animals > Birds > Passeriformes)
The steps and any description are KEGG's general ones. This genome's genes are matched to them by orthology.

## Reaction sequence 1 (genes listed for only part of it)
Step 1: [Protein]-L-serine + UDP-N-acetyl-D-galactosamine => Tn antigen. UDP-N-acetyl-D-galactosamine + [Protein]-L-serine <=> UDP + Tn antigen (R05907, EC 2.4.1.41). Catalysed by polypeptide N-acetylgalactosaminyltransferase: GALNT16 (121349532), GALNT5 (121352764), GALNT15 (121352972), GALNT13 (121353451), GALNT2 (121354316), GALNT6 (121355271), GALNT3 (121356651), GALNT14 (121357067), GALNT4 (121357232), GALNT1 (121358063), GALNT12 (121358442), GALNT7 (121360362), 121360383, GALNT10 (121361367), GALNT17 (121362963), GALNT18 (121363326), GALNT9 (121364971), GALNT11 (121365528).
Step 2: Tn antigen => Thomsen-Friedenreich antigen. UDP-D-galactose + Tn antigen <=> UDP + Thomsen-Friedenreich antigen (R05908, EC 2.4.1.122). Catalysed by glycoprotein-N-acetylgalactosamine 3-beta-galactosyltransferase: C1GALT1 (121352968), 121356355; C1GALT1-specific chaperone 1: C1GALT1C1 (121363251).
Step 3: Thomsen-Friedenreich antigen => (Gal)1 (GalNAc)1 (GlcNAc)1 (Ser/Thr)1. UDP-N-acetyl-D-glucosamine + Thomsen-Friedenreich antigen <=> UDP + G00025 (R05912, EC 2.4.1.102). Catalysed by beta-1,3-galactosyl-O-glycosyl-glycoprotein beta-1,6-N-acetylglucosaminyltransferase: GCNT1 (121363342); N-acetylglucosaminyltransferase 3, mucin type: GCNT3 (121354472); beta-1,6-N-acetylglucosaminyltransferase 4: GCNT4 (121363660).
Step 4: From the product of step 1: Tn antigen => (GalNAc)1 (GlcNAc)1 (Ser/Thr)1. Reaction R05909. No gene is listed for this step.
Step 5: (GalNAc)1 (GlcNAc)1 (Ser/Thr)1 => (GalNAc)1 (GlcNAc)2 (Ser/Thr)1. UDP-N-acetyl-D-glucosamine + G00028 <=> UDP + G00029 (R05915, EC 2.4.1.148). Catalysed by N-acetylglucosaminyltransferase 3, mucin type: GCNT3.
Step 6: From the product of step 1: Tn antigen => (GalNAc)1 (GlcNAc)1 (Ser/Thr)1. UDP-N-acetyl-D-glucosamine + Tn antigen <=> UDP + G00031 (R05910, EC 2.4.1.102). Catalysed by beta-1,3-galactosyl-O-glycosyl-glycoprotein beta-1,6-N-acetylglucosaminyltransferase: GCNT1.

## Further reactions
Tn antigen => Sialyl-Tn antigen. CMP-N-acetylneuraminate + Tn antigen <=> CMP + Sialyl-Tn antigen (R05911, EC 2.4.3.3). Catalysed by alpha-N-acetylgalactosaminide alpha-2,6-sialyltransferase (sialyltransferase 7A): ST6GALNAC1 (121363863).
Thomsen-Friedenreich antigen => Sialyl T antigen. CMP-N-acetylneuraminate + Thomsen-Friedenreich antigen <=> CMP + Sialyl T antigen (R05913, EC 2.4.3.4). Catalysed by beta-galactoside alpha-2,3-sialyltransferase (sialyltransferase 4A): ST3GAL1 (121359946); beta-galactoside alpha-2,3-sialyltransferase (sialyltransferase 4B): ST3GAL2 (121348749).
Sialyl T antigen => (Gal)1 (GalNAc)1 (Neu5Ac)2 (Ser/Thr)1. CMP-N-acetylneuraminate + Sialyl T antigen <=> CMP + G00027 (R05914, EC 2.4.3.3, 2.4.3.7). Catalysed by N-acetylgalactosaminide alpha-2,6-sialyltransferase (sialyltransferase 7C): ST6GALNAC3 (121362132); N-acetylgalactosaminide alpha-2,6-sialyltransferase (sialyltransferase 7D): ST6GALNAC4 (121357598); alpha-N-acetylgalactosaminide alpha-2,6-sialyltransferase (sialyltransferase 7A): ST6GALNAC1; alpha-N-acetylgalactosaminide alpha-2,6-sialyltransferase (sialyltransferase 7B): ST6GALNAC2 (121363843).
Thomsen-Friedenreich antigen => (Gal)1 (GalNAc)1 (Neu5Ac)1 (Ser/Thr)1. CMP-N-acetylneuraminate + Thomsen-Friedenreich antigen <=> CMP + G10794 (R12704, EC 2.4.3.3). Catalysed by alpha-N-acetylgalactosaminide alpha-2,6-sialyltransferase (sialyltransferase 7A): ST6GALNAC1; alpha-N-acetylgalactosaminide alpha-2,6-sialyltransferase (sialyltransferase 7B): ST6GALNAC2.
(GalNAc)1 (GlcNAc)1 (Ser/Thr)1 => (Gal)1 (GalNAc)1 (GlcNAc)1 (Ser/Thr)1. UDP-D-galactose + G00031 <=> UDP + G00032 (R07628, EC 2.4.1.-). Catalysed by beta-1,4-galactosyltransferase 5: B4GALT5 (121359539).

## Compounds on the reference map, across all species
[Protein]-L-serine; Tn antigen; Thomsen-Friedenreich antigen; (Gal)1 (GalNAc)1 (GlcNAc)1 (Ser/Thr)1; Sialyl T antigen; (Gal)1 (GalNAc)1 (Neu5Ac)2 (Ser/Thr)1; (GalNAc)1 (GlcNAc)1 (Ser/Thr)1; (GalNAc)1 (GlcNAc)2 (Ser/Thr)1; (GalNAc)2 (Ser/Thr)1; (GalNAc)1 (GlcNAc)1 (Ser/Thr)1; (Gal)1 (GalNAc)1 (GlcNAc)1 (Ser/Thr)1; (GalNAc)2 (Ser/Thr)1; (Gal)1 (GalNAc)1 (Ser/Thr)1; Sialyl-Tn antigen; UDP-N-acetyl-D-galactosamine; (Gal)1 (GalNAc)1 (Neu5Ac)1 (Ser/Thr)1; (Gal)1 (GalNAc)1 (GlcNAc)1 (Ser/Thr)1

Name of this pathway: Mucin type O-glycan biosynthesis - Pyrgilauda ruficollis (rufous-necked snowfinch)
KEGG pathway pruf00512
Class: Metabolism > Glycan biosynthesis and metabolism

O-glycans are a class of glycans that modify serine or threonine residues of proteins. Biosynthesis of O-glycans starts from the transfer of N-acetylgalactosamine (GalNAc) to serine or threonine. The first GalNAc may be extended with sugars including galactose, N-acetylglucosamine, fucose, or sialic acid, but not mannose, glucose, or xylose. Depending on the sugars added, there are four common O-glycan core structures, cores 1 through 4, and an additional four, cores 5 though 8. Mucins are highly O-glycosylated glycoproteins ubiquitous in mucous secretions on cell surfaces and in body fluids. Mucin O-glycans can be branched, and many sugars or groups of sugars are antigenic. Important modifications of mucin O-glycans include O-acetylation of sialic acid and O-sulfation of galactose and N-acetylglucosamine.

## Related pathways
Glycosaminoglycan biosynthesis - keratan sulfate
